Pathway: ABC transporters - Thermococcus piezophilus
KEGG pathway tpie02010
Organism: Thermococcus piezophilus (Prokaryotes > Archaea > Methanobacteriota > Thermococcus)
Derived from the reference map by orthology, which does not show that the pathway is active here.
Class: Environmental Information Processing > Membrane transport

Interactions and regulation (reference wiring, genes placed by orthology)
Key: -> activation, -| inhibition, => induced expression, =| repressed expression, --- binding, -+- dissociation, ..> indirect effect, -/- lost interaction, ... state change.
Orthophosphate is linked to the complex of A7C91_04495 [pstB] + A7C91_04500 [pstA] + A7C91_04505 [pstC] + A7C91_04510 [pstS] (relation type not given)
Molybdate/Tungstate is linked to the complex of A7C91_01515 [wtpC] + A7C91_01520 [wtpB] + A7C91_01525 [wtpA] (relation type not given)
Thiamine is linked to the complex of A7C91_05870 [thiQ] + A7C91_05875 [thiP] + A7C91_00420 [thiB] (relation type not given)
Fe3+ is linked to the complex of A7C91_00515 [afuC] + A7C91_00510 [afuB] + A7C91_00505 [afuA] (relation type not given)
Ciprofloxacin/Norfloxacin/Moxifloxacin is linked to the complex of A7C91_10330 [fluoroquinolone transport system permease protein] + A7C91_10325 [fluoroquinolone transport system permease protein] (relation type not given)
Adenosine/Inosine/Uridine is linked to the complex of A7C91_08995 [bmpA] + A7C91_09010 [nupC] + A7C91_09000 [nupA] + A7C91_09005 [nupB] (relation type not given)
Cobalt ion is linked to the complex of A7C91_07150 [cbiQ] + A7C91_07160 [cbiM] + A7C91_07145 [cbiO] + A7C91_07155 [cbiN] (relation type not given)
Nickel is linked to the complex of A7C91_07150 [cbiQ] + A7C91_07160 [cbiM] + A7C91_07145 [cbiO] (relation type not given)
Biotin is linked to A7C91_00455 [bioY] (relation type not given)
Biotin is linked to the complex of A7C91_00465 [ecfT] + A7C91_07845 [ecfA1] + A7C91_00455 [bioY] + A7C91_00460 [ecfA2] (relation type not given)

Genes
A7C91_01525: molybdate ABC transporter substrate-binding protein [K15495]
A7C91_01520: molybdenum ABC transporter permease [K15496]
A7C91_01515: molybdenum ABC transporter ATP-binding protein [K15497; EC 7.3.2.5, 7.3.2.6]
A7C91_00505: ABC transporter substrate-binding protein [K02012]
A7C91_00510: iron ABC transporter permease [K02011]
A7C91_00515: spermidine/putrescine ABC transporter ATP-binding protein [K02010; EC 7.2.2.7]
A7C91_00420: ABC transporter substrate-binding protein [K02064]
A7C91_05875: ABC transporter [K02063]
A7C91_05870: ABC transporter ATP-binding protein [K02062; EC 7.6.2.15]
A7C91_08995: sugar-binding protein [K07335]
A7C91_09005: ribose ABC transporter permease [K23535]
A7C91_09010: ABC transporter permease [K23536]
A7C91_09000: ABC transporter ATP-binding protein [K23537]
A7C91_04510: phosphate ABC transporter substrate-binding protein PstS [K02040]
A7C91_04505: phosphate ABC transporter permease subunit PstC [K02037]
A7C91_04500: phosphate ABC transporter, permease protein PstA [K02038]
A7C91_04495: phosphate ABC transporter ATP-binding protein [K02036; EC 7.3.2.1]
A7C91_07155: cobalt transporter [K02009]
A7C91_07160: cobalamin biosynthesis protein [K02007]
A7C91_07150: cobalt ABC transporter permease [K02008]
A7C91_07145: cobalt ABC transporter ATP-binding protein [K02006]
A7C91_00455: biotin transporter BioY [K03523]
A7C91_00465: cobalt ABC transporter permease [K16785]
A7C91_07845: energy-coupling factor ABC transporter ATP-binding protein [K16786; EC 7.-.-.-]
A7C91_00460: ABC transporter ATP-binding protein [K16787; EC 7.-.-.-]
A7C91_10325: permease [K16905]
A7C91_10330: hypothetical protein [K16906]
